Glyoxylate and dicarboxylate metabolism in Thermocrispum agreste DSM 44070
Subsystem of EMBL GEMs Thermocrispum agreste DSM 44070, a genome-scale metabolic model of Thermocrispum agreste DSM 44070. It holds 3 reactions and 3 genes.
The model file names no subsystems; reactions are grouped by the subsystem or pathway that their identifiers have in BiGG, VMH, KEGG or MetaCyc, so a group may be only a fragment of its pathway.

- Glycolate + O2 → Glyoxylate + Hydrogen peroxide in the cytosol. Glycolate oxidase (EC 1.1.3.15), encoded by WP_028846880.1 or WP_084608984.1.
- Glyoxylate + H2O + NAD+ → 2 H+ + NADH + Oxalate in the cytosol. Glyoxylate oxidase, encoded by WP_028848841.1.
- Glyoxylate + L-Serine ⇌ Glycine + Hydroxypyruvate in the cytosol. Serine-glyoxilate aminotransferase (EC 2.6.1.45), no gene assigned.